Organism: Flagellimonas maritima. Proteins placed by automatic annotation (unreviewed entries).

Other members. Genes: glgB (HME9304_02681, A0A2Z4LVW9)

Pathway: glycogen biosynthesis (glycan biosynthesis) in Flagellimonas maritima.
